L-arginine biosynthesis in Variimorphobacter saccharofermentans

Class: Amino-acid biosynthesis. Proteins placed by automatic annotation (unreviewed entries).

Sub-pathway: N(2)-acetyl-L-ornithine from L-glutamate
Step 1 of 4: amino-acid N-acetyltransferase (EC 2.3.1.1); glutamate N-acetyltransferase (EC 2.3.1.35). Genes: argJ (H0486_07110, A0A839K1R1)
  L-glutamate + acetyl-CoA = N-acetyl-L-glutamate + CoA + H(+) [RHEA:24292]
  N(2)-acetyl-L-ornithine + L-glutamate = N-acetyl-L-glutamate + L-ornithine [RHEA:15349]
Step 2 of 4: acetylglutamate kinase (EC 2.7.2.8). Genes: argB (H0486_07115, A0A839K0C1)
  N-acetyl-L-glutamate + ATP = N-acetyl-L-glutamyl 5-phosphate + ADP [RHEA:14629]
Step 3 of 4: N-acetyl-gamma-glutamyl-phosphate reductase (EC 1.2.1.38). Genes: argC (H0486_13595, A0A839K3F4)
  N-acetyl-L-glutamate 5-semialdehyde + phosphate + NADP(+) = N-acetyl-L-glutamyl 5-phosphate + NADPH + H(+) [RHEA:21588]
Step 4 of 4: acetylornithine transaminase (EC 2.6.1.11). Genes: argD (H0486_07120, A0A839JYA0)
  N(2)-acetyl-L-ornithine + 2-oxoglutarate = N-acetyl-L-glutamate 5-semialdehyde + L-glutamate [RHEA:18049]

Sub-pathway: carbamoyl phosphate from bicarbonate
Step 1 of 1: carbamoyl-phosphate synthase (glutamine-hydrolyzing) (EC 6.3.5.5). Genes: carA (H0486_10920, A0A839K171)
  hydrogencarbonate + L-glutamine + 2 ATP + H2O = carbamoyl phosphate + L-glutamate + 2 ADP + phosphate + 2 H(+) [RHEA:18633]
  L-glutamine + H2O = L-glutamate + NH4(+) [RHEA:15889]
Step 1 of 1: carbamoyl-phosphate synthase (glutamine-hydrolyzing) (EC 6.3.5.5); carbamoyl-phosphate synthase (ammonia) (EC 6.3.4.16). Genes: carB (H0486_10915, A0A839K313)
  hydrogencarbonate + L-glutamine + 2 ATP + H2O = carbamoyl phosphate + L-glutamate + 2 ADP + phosphate + 2 H(+) [RHEA:18633]
  hydrogencarbonate + NH4(+) + 2 ATP = carbamoyl phosphate + 2 ADP + phosphate + 2 H(+) [RHEA:18029]

Sub-pathway: L-arginine from L-ornithine and carbamoyl phosphate
Step 2 of 3: argininosuccinate synthase (EC 6.3.4.5). Genes: argG (H0486_07095, A0A839JZL1)
  L-citrulline + L-aspartate + ATP = 2-(N(omega)-L-arginino)succinate + AMP + diphosphate + H(+) [RHEA:10932]
Step 3 of 3: argininosuccinate lyase (EC 4.3.2.1). Genes: argH (H0486_06650, A0A839JYQ5)
  2-(N(omega)-L-arginino)succinate = fumarate + L-arginine [RHEA:24020]

Not placed at a step:
Other members. Genes: argR (H0486_05845, A0A839JYV7)
